# Protein homeostasis > autophagy > phagophore expansion > ATG8-binding cargo receptor activities > cargo receptor protein (NBR1)

Organism: Oryza brachyantha
Source: MapMan bin assignment (PLAZA 5.0)

Genes assigned to this bin (2):
- LOC102723044 (protein JOKA2)
- OB02G30000

Identifier: 19.3.3.1.2
Parent bin: Protein homeostasis > autophagy > phagophore expansion > ATG8-binding cargo receptor activities
